One subsystem of EMBL GEMs Mycobacterium koreense KCTC 19819, a genome-scale metabolic model of Mycobacterium koreense KCTC 19819: 4 reactions and 1 gene.
The model file names no subsystems; reactions are grouped by the subsystem or pathway that their identifiers have in BiGG, VMH, KEGG or MetaCyc, so a group may be only a fragment of its pathway.

- Farnesyl diphosphate + 7 Isopentenyl diphosphate → 7 Diphosphate + (E,E,E,E,E,E,E,Z,Z) Decaprenyl diphosphate in the cytosol. DCPDPS, no gene assigned.
- Isopentenyl diphosphate + (E,E,E,E,E,E,E,Z,Z) Decaprenyl diphosphate → Diphosphate + Undecaprenyl diphosphate in the cytosol. UDPDPS2, encoded by WP_069391548.1.
- Farnesyl diphosphate + 7 Isopentenyl diphosphate → 7 Diphosphate + All trans Decaprenyl diphosphate in the cytosol. Decaprenyl synthase (EC 2.5.1.91), no gene assigned.
- Isopentenyl diphosphate + All trans Decaprenyl diphosphate → Diphosphate + Undecaprenyl diphosphate in the cytosol. Undecaprenyl-diphosphate synthase, encoded by WP_069391548.1.

Subsystem: Polyprenyl Metabolism